# Solute transport > carrier-mediated transport > choline transporter (CHER/CTL1)

Organism: Coffea canephora
Source: MapMan bin assignment (PLAZA 5.0)

Genes assigned to this bin (2):
- Cc05_g12210
- Cc05_g12200

Identifier: 24.2.25
Parent bin: Solute transport > carrier-mediated transport
